1-deoxy-D-xylulose 5-phosphate biosynthesis in Roseovarius lutimaris

Class: Metabolic intermediate biosynthesis. Proteins placed by automatic annotation (unreviewed entries).

Sub-pathway: 1-deoxy-D-xylulose 5-phosphate from D-glyceraldehyde 3-phosphate and pyruvate
Step 1 of 1: 1-deoxy-D-xylulose-5-phosphate synthase (EC 2.2.1.7). Genes: dxs (SAMN04487859_101272, A0A1I4YJ20)
  D-glyceraldehyde 3-phosphate + pyruvate + H(+) = 1-deoxy-D-xylulose 5-phosphate + CO2 [RHEA:12605]
